Vitamin B6 metabolism - Halomonas aestuarii
KEGG pathway hsi00750
Organism: Halomonas aestuarii (Prokaryotes > Bacteria > other Gammaproteobacteria > Halomonas)
Projected from a reference pathway through KEGG orthologs, so not all of it need apply to this organism.
Class: Metabolism > Metabolism of cofactors and vitamins

Pyridoxal phosphate biosynthesis, erythrose-4P => pyridoxal-P (module M00124, complete in this genome)
Step 1: D-Erythrose 4-phosphate <=> 4-Phospho-D-erythronate. D-Erythrose 4-phosphate + NAD+ + H2O <=> 4-Phospho-D-erythronate + NADH + H+ (R01825, EC 1.2.1.72). Catalysed by D-erythrose 4-phosphate dehydrogenase: gapA (BOX17_06440).
Step 2: 4-Phospho-D-erythronate <=> 2-Oxo-3-hydroxy-4-phosphobutanoate. 4-Phospho-D-erythronate + NAD+ <=> 2-Oxo-3-hydroxy-4-phosphobutanoate + NADH + H+ (R04210, EC 1.1.1.290). Catalysed by erythronate-4-phosphate dehydrogenase: BOX17_12885.
Step 3: 2-Oxo-3-hydroxy-4-phosphobutanoate <=> O-Phospho-4-hydroxy-L-threonine. O-Phospho-4-hydroxy-L-threonine + 2-Oxoglutarate <=> 2-Oxo-3-hydroxy-4-phosphobutanoate + L-Glutamate (R05085, EC 2.6.1.52). Catalysed by phosphoserine aminotransferase: BOX17_00260.
Step 4: O-Phospho-4-hydroxy-L-threonine => 2-Amino-3-oxo-4-phosphonooxybutyrate. O-Phospho-4-hydroxy-L-threonine + NAD+ <=> 2-Amino-3-oxo-4-phosphonooxybutyrate + NADH + H+ (R05681, EC 1.1.1.262). Catalysed by 4-hydroxythreonine-4-phosphate dehydrogenase: BOX17_11415.
Step 5: 2-Amino-3-oxo-4-phosphonooxybutyrate => 3-Amino-2-oxopropyl phosphate. 2-Amino-3-oxo-4-phosphonooxybutyrate <=> 3-Amino-2-oxopropyl phosphate + CO2 (R07406, EC 1.1.1.262). Catalysed by 4-hydroxythreonine-4-phosphate dehydrogenase: BOX17_11415.
Step 6: 3-Amino-2-oxopropyl phosphate => Pyridoxine phosphate. 3-Amino-2-oxopropyl phosphate + 1-Deoxy-D-xylulose 5-phosphate <=> Pyridoxine phosphate + Orthophosphate + 2 H2O (R05838, EC 2.6.99.2). Catalysed by pyridoxine 5-phosphate synthase: BOX17_01230.
Step 7: Pyridoxine phosphate => Pyridoxal phosphate. Pyridoxine phosphate + Oxygen <=> Hydrogen peroxide + Pyridoxal phosphate (R00278, EC 1.4.3.5). Catalysed by pyridoxamine 5'-phosphate oxidase: BOX17_15370.

Further reactions
* O-Phospho-4-hydroxy-L-threonine => 4-Hydroxy-L-threonine. O-Phospho-4-hydroxy-L-threonine + H2O <=> 4-Hydroxy-L-threonine + Orthophosphate (R05086, EC 4.2.3.1). Catalysed by threonine synthase: BOX17_09705.
* Pyridoxine <=> Pyridoxal. Pyridoxine + Oxygen <=> Pyridoxal + Hydrogen peroxide (R01711, EC 1.4.3.5). Catalysed by pyridoxamine 5'-phosphate oxidase: BOX17_15370.
* Pyridoxamine phosphate => Pyridoxal phosphate. Pyridoxamine phosphate + H2O + Oxygen <=> Pyridoxal phosphate + Ammonia + Hydrogen peroxide (R00277, EC 1.4.3.5). Catalysed by pyridoxamine 5'-phosphate oxidase: BOX17_15370.
* Pyridoxamine <=> Pyridoxal. Pyridoxamine + H2O + Oxygen <=> Pyridoxal + Ammonia + Hydrogen peroxide (R01710, EC 1.4.3.5). Catalysed by pyridoxamine 5'-phosphate oxidase: BOX17_15370.

Modules complete in this genome
* Pyridoxal phosphate biosynthesis, erythrose-4P => pyridoxal-P (M00124)
